A6IAH9
Organism: Rattus norvegicus (translated from human by orthology)
Evidence: text mining, prediction, high-throughput screens or automatic expansion of pathway diagrams; not curated as such by hand
Identifier: A6IAH9

Text-mined or predicted regulation:
Transcription factors without a cited paper, each regulates transcription of A6IAH9: A0A8I5ZMQ8, A6IHU9, E2f4, Ets1, Foxa1, Gata3, Hnf4a, Tfap2c [PAZAR, DoRothEA confidence D]; E2f6, Max [ENCODE-proximal]